# Polyamine metabolism > polyamine degradation > FAD-dependent polyamine oxidase activities > polyamine oxidase (PAO5)

Organism: Triticum aestivum
Source: MapMan bin assignment (PLAZA 5.0)

Genes assigned to this bin (3):
- LOC123061745 (polyamine oxidase 1)
- LOC123070379 (polyamine oxidase 1-like)
- TraesCS3D03G0589500

Identifier: 8.5.2.3
Parent bin: Polyamine metabolism > polyamine degradation > FAD-dependent polyamine oxidase activities
